AGORA2 Streptococcus oralis subsp tigurinus UC5873 TZ95: Transport, extracellular
Organism: Streptococcus oralis subsp tigurinus UC5873 TZ95
111 reactions and 79 genes.

1. Acetaldehyde Reversible Transport
   Acetaldehyde [extracellular space] ⇌ Acetaldehyde [cytosol]

2. N-acetylglucosamine transport via proton symport irreversible
   N-acetyl-D-glucosamine [extracellular space] + H+ [extracellular space] → N-acetyl-D-glucosamine [cytosol] + H+ [cytosol]

3. N-Acetyl-D-glucosamine transport via PEP:Pyr PTS, EC 2.7.1.69
   N-acetyl-D-glucosamine [extracellular space] + Phosphoenolpyruvate [cytosol] → N-acetyl-D-glucosamine 6-phosphate(2-) [cytosol] + Pyruvate [cytosol]
   Genes: TZ95_RS04150 and unknown genes

4. acetate transporter
   Acetate [extracellular space] ⇌ Acetate [cytosol]

5. Adenosylcobalamin transport via ABC system
   Adenosylcobalamin [extracellular space] + ATP [cytosol] + H2O [cytosol] → Adenosylcobalamin [cytosol] + ADP [cytosol] + H+ [cytosol] + phosphate [cytosol]
   Genes: TZ95_RS02380 and TZ95_RS02375 and TZ95_RS02370

6. L-alanyl-L-aspartate transport via ABC system
   L-alanyl-L-aspartate [extracellular space] + ATP [cytosol] + H2O [cytosol] → ADP [cytosol] + L-alanyl-L-aspartate [cytosol] + H+ [cytosol] + phosphate [cytosol]
   Genes: TZ95_RS00385 or TZ95_RS00395 or TZ95_RS00390 or (TZ95_RS07265 or TZ95_RS03940 or TZ95_RS00405 or TZ95_RS07260 or TZ95_RS07160)

7. L-alanyl-L-glutamine transport via ABC system
   L-alanyl-L-glutamine [extracellular space] + ATP [cytosol] + H2O [cytosol] → ADP [cytosol] + L-alanyl-L-glutamine [cytosol] + H+ [cytosol] + phosphate [cytosol]
   Genes: TZ95_RS00385 or TZ95_RS00395 or TZ95_RS00390 or (TZ95_RS07160 or TZ95_RS07260 or TZ95_RS00405 or TZ95_RS07265 or TZ95_RS03940)

8. L-alanyl-L-glutamate transport via ABC system
   L-alanyl-L-glutamate [extracellular space] + ATP [cytosol] + H2O [cytosol] → ADP [cytosol] + L-alanyl-L-glutamate [cytosol] + H+ [cytosol] + phosphate [cytosol]
   Genes: TZ95_RS00385 or TZ95_RS00395 or TZ95_RS00390 or (TZ95_RS07260 or TZ95_RS07160 or TZ95_RS07265 or TZ95_RS03940 or TZ95_RS00405)

9. L-alanylglycine transport via ABC system
   L-alanylglycine [extracellular space] + ATP [cytosol] + H2O [cytosol] → ADP [cytosol] + L-alanylglycine [cytosol] + H+ [cytosol] + phosphate [cytosol]
   Genes: TZ95_RS00385 or TZ95_RS00395 or TZ95_RS00390 or (TZ95_RS03940 or TZ95_RS07265 or TZ95_RS00405 or TZ95_RS07260 or TZ95_RS07160)

10. L-alanyl-L-histidine transport via ABC system
   L-alanyl-L-histidine [extracellular space] + ATP [cytosol] + H2O [cytosol] → ADP [cytosol] + L-alanyl-L-histidine [cytosol] + H+ [cytosol] + phosphate [cytosol]
   Genes: TZ95_RS00385 or TZ95_RS00395 or TZ95_RS00390 or (TZ95_RS07160 or TZ95_RS07260 or TZ95_RS00405 or TZ95_RS03940 or TZ95_RS07265)

11. L-alanyl-L-leucine transport via ABC system
   L-alanyl-L-leucine [extracellular space] + ATP [cytosol] + H2O [cytosol] → ADP [cytosol] + L-alanyl-L-leucine [cytosol] + H+ [cytosol] + phosphate [cytosol]
   Genes: TZ95_RS00385 or TZ95_RS00395 or TZ95_RS00390 or (TZ95_RS07265 or TZ95_RS03940 or TZ95_RS00405 or TZ95_RS07260 or TZ95_RS07160)

12. L-alanyl-L-threonine transport via ABC system
   L-alanyl-L-threonine [extracellular space] + ATP [cytosol] + H2O [cytosol] → ADP [cytosol] + L-alanyl-L-threonine [cytosol] + H+ [cytosol] + phosphate [cytosol]
   Genes: TZ95_RS00385 or TZ95_RS00395 or TZ95_RS00390 or (TZ95_RS07260 or TZ95_RS07160 or TZ95_RS07265 or TZ95_RS03940 or TZ95_RS00405)

13. arbutin transport via PEP:Pyr PTS
   Arbutin [extracellular space] + Phosphoenolpyruvate [cytosol] → Arbutin 6-phosphate [cytosol] + Pyruvate [cytosol]
   Genes: TZ95_RS04150 and unknown genes

14. L-arabinose transport via ABC system, EC 3.6.3.17
   L-arabinose [extracellular space] + ATP [cytosol] + H2O [cytosol] → ADP [cytosol] + L-arabinose [cytosol] + H+ [cytosol] + phosphate [cytosol]
   Genes: (TZ95_RS01740 and (TZ95_RS08345 or TZ95_RS01735) and TZ95_RS01730) or TZ95_RS06610

15. L arginine transport in via proton symport
   L-arginine [extracellular space] + H+ [extracellular space] → L-arginine [cytosol] + H+ [cytosol]

16. Biotin transport via ABC system
   ATP [cytosol] + Biotin [extracellular space] + H2O [cytosol] → ADP [cytosol] + Biotin [cytosol] + H+ [cytosol] + phosphate [cytosol]
   Genes: TZ95_RS05275

17. Calcium transport via proton antiport, irreversible
   calcium(2+) [extracellular space] + H+ [cytosol] → calcium(2+) [cytosol] + H+ [extracellular space]

18. Cob(1)alamin transport via ABC system, EC 3.6.3.33
   ATP [cytosol] + Cob(I)alamin [extracellular space] + H2O [cytosol] → ADP [cytosol] + Cob(I)alamin [cytosol] + H+ [cytosol] + phosphate [cytosol]
   Genes: unknown gene and TZ95_RS02380 and TZ95_RS02375 and TZ95_RS02370

19. Cob(II)alamin transport via ABC system
   ATP [cytosol] + Cob(II)alamin [extracellular space] + H2O [cytosol] → ADP [cytosol] + Cob(II)alamin [cytosol] + H+ [cytosol] + phosphate [cytosol]
   Genes: TZ95_RS02370 and TZ95_RS02375 and TZ95_RS02380

20. cadmium transport out via ABC system, EC 3.6.3.3, 3.6.3.46
   ATP [cytosol] + Cadmium [cytosol] + H2O [cytosol] → ADP [cytosol] + Cadmium [extracellular space] + H+ [cytosol] + phosphate [cytosol]
   Genes: TZ95_RS06000 or TZ95_RS08745

21. cadmium transport out via antiport, reversible
   Cadmium [cytosol] + H+ [extracellular space] + potassium [extracellular space] ⇌ Cadmium [extracellular space] + H+ [cytosol] + potassium [cytosol]
   Genes: TZ95_RS01790

22. potassium transport via uniport reversible (facilitated diffusion)
   potassium [extracellular space] ⇌ potassium [cytosol]

23. potassium proton antiporter irreversible
   H+ [extracellular space] + potassium [cytosol] → H+ [cytosol] + potassium [extracellular space]
   Genes: (TZ95_RS00380 or TZ95_RS01395) or (TZ95_RS00375 or TZ95_RS01400)

24. Zinc transport out via antiport
   H+ [extracellular space] + potassium [extracellular space] + Zinc [cytosol] ⇌ H+ [cytosol] + potassium [cytosol] + Zinc [extracellular space]
   Genes: TZ95_RS01790

25. zinc transport via ABC system, EC 3.6.3.5
   ATP [cytosol] + H2O [cytosol] + Zinc [extracellular space] → ADP [cytosol] + H+ [cytosol] + phosphate [cytosol] + Zinc [cytosol]
   Genes: TZ95_RS08385 and (TZ95_RS08390 or TZ95_RS07690) and unknown gene

26. L-cysteinylglycine transport via ABC system
   ATP [cytosol] + L-cysteinylglycine [extracellular space] + H2O [cytosol] → ADP [cytosol] + L-cysteinylglycine [cytosol] + H+ [cytosol] + phosphate [cytosol]
   Genes: TZ95_RS00385 or TZ95_RS00395 or TZ95_RS00390 or (TZ95_RS00405 or TZ95_RS07265 or TZ95_RS03940 or TZ95_RS07160 or TZ95_RS07260)

27. CO2 Transporter via Diffusion
   CO2 [extracellular space] ⇌ CO2 [cytosol]

28. cobalt transport in/out via permease (no H+)
   Co2+ [cytosol] ⇌ Co2+ [extracellular space]
   Genes: TZ95_RS06830 or TZ95_RS07995

29. L-cysteine transport via ABC system, EC 3.6.3.21
   ATP [cytosol] + L-cysteine [extracellular space] + H2O [cytosol] → ADP [cytosol] + L-cysteine [cytosol] + H+ [cytosol] + phosphate [cytosol]
   Genes: TZ95_RS08170

30. M-diaminopimelic acid ABC transport
   meso-2,6-Diaminoheptanedioate [extracellular space] + ATP [cytosol] + H2O [cytosol] → meso-2,6-Diaminoheptanedioate [cytosol] + ADP [cytosol] + H+ [cytosol] + phosphate [cytosol]

31. ethanol reversible transport via proton symport
   Ethanol [extracellular space] + H+ [extracellular space] ⇌ Ethanol [cytosol] + H+ [cytosol]

32. iron (II) transport via ABC system
   ATP [cytosol] + Fe2+ [extracellular space] + H2O [cytosol] → ADP [cytosol] + Fe2+ [cytosol] + H+ [cytosol] + phosphate [cytosol]

33. iron (III) transport via ABC system, EC 3.6.3.30
   ATP [cytosol] + Fe3+ [extracellular space] + H2O [cytosol] → ADP [cytosol] + Fe3+ [cytosol] + H+ [cytosol] + phosphate [cytosol]

34. Folate Transport via Proton Symport
   Folate [extracellular space] + H+ [extracellular space] ⇌ Folate [cytosol] + H+ [cytosol]

35. formate transport via diffusion
   Formate [extracellular space] ⇌ Formate [cytosol]

36. D-fructose transport via PEP:Pyr PTS
   D-Fructose [extracellular space] + Phosphoenolpyruvate [cytosol] → D-Fructose 1-phosphate [cytosol] + Pyruvate [cytosol]
   Genes: TZ95_RS03080 and TZ95_RS03080 and TZ95_RS04150 and TZ95_RS03080 and unknown gene

37. Galactitol transport via PEP:Pyr PTS
   galactitol [extracellular space] + Phosphoenolpyruvate [cytosol] → Galactitol 1-phosphate [cytosol] + Pyruvate [cytosol]
   Genes: unknown gene and TZ95_RS04150 and unknown genes

38. D-galactose transport via ABC system, EC 3.6.3.17
   ATP [cytosol] + D-Galactose [extracellular space] + H2O [cytosol] → ADP [cytosol] + D-Galactose [cytosol] + H+ [cytosol] + phosphate [cytosol]

39. D-glucosamine transport via PEP:Pyr PTS
   D-Glucosamine [extracellular space] + Phosphoenolpyruvate [cytosol] → D-Glucosamine 6-phosphate [cytosol] + Pyruvate [cytosol]
   Genes: unknown gene and TZ95_RS04150

40. D-glucose transport via ABC system, EC 3.6.3.17
   ATP [cytosol] + D-glucose [extracellular space] + H2O [cytosol] → ADP [cytosol] + D-glucose [cytosol] + H+ [cytosol] + phosphate [cytosol]
   Genes: (TZ95_RS01740 and TZ95_RS01730 and (TZ95_RS01735 or TZ95_RS08345)) or TZ95_RS06610

41. D-glucose transport via PEP:Pyr PTS
   D-glucose [extracellular space] + Phosphoenolpyruvate [cytosol] → D-Glucose 6-phosphate [cytosol] + Pyruvate [cytosol]
   Genes: unknown genes and TZ95_RS04150 and unknown genes or (TZ95_RS05875 and TZ95_RS05875)

42. L-glutamine transport via ABC system, EC 3.6.3.21
   ATP [cytosol] + L-glutamine [extracellular space] + H2O [cytosol] → ADP [cytosol] + L-glutamine [cytosol] + H+ [cytosol] + phosphate [cytosol]
   Genes: TZ95_RS04825 and TZ95_RS04825 and (TZ95_RS04830 or TZ95_RS05820)

43. Glycyl-L-asparagine transport via ABC system
   ATP [cytosol] + Glycyl-L-asparagine [extracellular space] + H2O [cytosol] → ADP [cytosol] + Glycyl-L-asparagine [cytosol] + H+ [cytosol] + phosphate [cytosol]
   Genes: TZ95_RS00385 or TZ95_RS00395 or TZ95_RS00390 or (TZ95_RS07260 or TZ95_RS07160 or TZ95_RS03940 or TZ95_RS07265 or TZ95_RS00405)

44. Glycyl-L-aspartate transport via ABC system
   ATP [cytosol] + Glycyl-L-aspartate [extracellular space] + H2O [cytosol] → ADP [cytosol] + Glycyl-L-aspartate [cytosol] + H+ [cytosol] + phosphate [cytosol]
   Genes: TZ95_RS00385 or TZ95_RS00395 or TZ95_RS00390 or (TZ95_RS03940 or TZ95_RS07265 or TZ95_RS00405 or TZ95_RS07260 or TZ95_RS07160)

45. Glycine betaine transport via ABC system
   ATP [cytosol] + glycine betaine [extracellular space] + H2O [cytosol] → ADP [cytosol] + glycine betaine [cytosol] + H+ [cytosol] + phosphate [cytosol]
   Genes: TZ95_RS01765 or TZ95_RS01770

46. Gly-Cys ABC transporter
   ATP [cytosol] + Gly-Cys [extracellular space] + H2O [cytosol] → ADP [cytosol] + Gly-Cys [cytosol] + H+ [cytosol] + phosphate [cytosol]
   Genes: TZ95_RS00385 or TZ95_RS00395 or TZ95_RS00390 or (TZ95_RS07260 or TZ95_RS07160 or TZ95_RS07265 or TZ95_RS03940 or TZ95_RS00405)

47. Glycyl-L-glutamine transport via ABC system
   ATP [cytosol] + Glycyl-L-glutamine [extracellular space] + H2O [cytosol] → ADP [cytosol] + Glycyl-L-glutamine [cytosol] + H+ [cytosol] + phosphate [cytosol]
   Genes: TZ95_RS00385 or TZ95_RS00395 or TZ95_RS00390 or (TZ95_RS00405 or TZ95_RS07265 or TZ95_RS03940 or TZ95_RS07160 or TZ95_RS07260)

48. Glycyl-L-glutamate transport via ABC system
   ATP [cytosol] + Glycyl-L-glutamate [extracellular space] + H2O [cytosol] → ADP [cytosol] + Glycyl-L-glutamate [cytosol] + H+ [cytosol] + phosphate [cytosol]
   Genes: TZ95_RS00385 or TZ95_RS00395 or TZ95_RS00390 or (TZ95_RS07260 or TZ95_RS07160 or TZ95_RS03940 or TZ95_RS07265 or TZ95_RS00405)

49. Transport of Glycylleucine by the Apical Pept1 Amino Acid Transporters
   Glycylleucine [extracellular space] + H+ [extracellular space] → Glycylleucine [cytosol] + H+ [cytosol]
   Genes: TZ95_RS00385 or TZ95_RS00395 or TZ95_RS00390 or (TZ95_RS07265 or TZ95_RS03940 or TZ95_RS00405 or TZ95_RS07260 or TZ95_RS07160)

50. Glycyl-L-methionine transport via ABC system
   ATP [cytosol] + Glycyl-L-methionine [extracellular space] + H2O [cytosol] → ADP [cytosol] + Glycyl-L-methionine [cytosol] + H+ [cytosol] + phosphate [cytosol]
   Genes: TZ95_RS00385 or TZ95_RS00395 or TZ95_RS00390 or (TZ95_RS07160 or TZ95_RS07260 or TZ95_RS00405 or TZ95_RS07265 or TZ95_RS03940)

51. Glycyl-L-phenylalanine transport via ABC system
   ATP [cytosol] + Glycylphenylalanine [extracellular space] + H2O [cytosol] → ADP [cytosol] + Glycylphenylalanine [cytosol] + H+ [cytosol] + phosphate [cytosol]
   Genes: TZ95_RS00385 or TZ95_RS00395 or TZ95_RS00390 or (TZ95_RS00405 or TZ95_RS03940 or TZ95_RS07265 or TZ95_RS07160 or TZ95_RS07260)

52. Glycyl-L-proline transport via ABC system
   ATP [cytosol] + Glycylproline [extracellular space] + H2O [cytosol] → ADP [cytosol] + Glycylproline [cytosol] + H+ [cytosol] + phosphate [cytosol]
   Genes: TZ95_RS00385 or TZ95_RS00395 or TZ95_RS00390 or (TZ95_RS00405 or TZ95_RS03940 or TZ95_RS07265 or TZ95_RS07160 or TZ95_RS07260)

53. Glycyl-L-tyrosine transport via ABC system
   ATP [cytosol] + Glycyl-L-tyrosine [extracellular space] + H2O [cytosol] → ADP [cytosol] + Glycyl-L-tyrosine [cytosol] + H+ [cytosol] + phosphate [cytosol]
   Genes: TZ95_RS00385 or TZ95_RS00395 or TZ95_RS00390 or (TZ95_RS07160 or TZ95_RS07260 or TZ95_RS00405 or TZ95_RS03940 or TZ95_RS07265)

54. H2O Transport via Diffusion
   H2O [extracellular space] ⇌ H2O [cytosol]

55. Heme transport via ABC system, EC 3.6.3.41
   ATP [cytosol] + H2O [cytosol] + Protoheme [extracellular space] → ADP [cytosol] + H+ [cytosol] + Protoheme [cytosol] + phosphate [cytosol]

56. Mercury (Hg+2) ABC transporter
   ATP [cytosol] + H2O [cytosol] + Hg2+ [cytosol] → ADP [cytosol] + H+ [cytosol] + Hg2+ [extracellular space] + phosphate [cytosol]
   Genes: TZ95_RS08745 or TZ95_RS06000

57. L-histidine reversible transport via proton symport
   H+ [extracellular space] + L-histidine [extracellular space] ⇌ H+ [cytosol] + L-histidine [cytosol]

58. L-isoleucine transport via ABC system
   ATP [cytosol] + H2O [cytosol] + L-isoleucine [extracellular space] → ADP [cytosol] + H+ [cytosol] + L-isoleucine [cytosol] + phosphate [cytosol]
   Genes: TZ95_RS05900 or TZ95_RS05910 or TZ95_RS05905 or TZ95_RS05915

59. L-isoleucine reversible transport via proton symport
   H+ [extracellular space] + L-isoleucine [extracellular space] ⇌ H+ [cytosol] + L-isoleucine [cytosol]
   Genes: TZ95_RS06370

60. Lactose transport via PEP:Pyr PTS, EC 2.8.3.1
   Lactose [extracellular space] + Phosphoenolpyruvate [cytosol] → Lactose 6-phosphate [cytosol] + Pyruvate [cytosol]
   Genes: TZ95_RS04115 or TZ95_RS04110 or TZ95_RS04115

61. L-leucine transport via ABC system
   ATP [cytosol] + H2O [cytosol] + L-leucine [extracellular space] → ADP [cytosol] + H+ [cytosol] + L-leucine [cytosol] + phosphate [cytosol]
   Genes: TZ95_RS05900 or TZ95_RS05910 or TZ95_RS05905 or TZ95_RS05915 or TZ95_RS05920

62. L-leucine reversible transport via proton symport
   H+ [extracellular space] + L-leucine [extracellular space] ⇌ H+ [cytosol] + L-leucine [cytosol]
   Genes: TZ95_RS06370

63. L-Lactate Reversible Transport via Proton Symport
   H+ [extracellular space] + L-lactate [extracellular space] ⇌ H+ [cytosol] + L-lactate [cytosol]

64. maltohexaose transport via ABC system
   ATP [cytosol] + H2O [cytosol] + Maltohexaose [extracellular space] → ADP [cytosol] + H+ [cytosol] + Maltohexaose [cytosol] + phosphate [cytosol]
   Genes: TZ95_RS08780 or TZ95_RS08785 or TZ95_RS08775

65. Maltotriose transport via ABC system, EC 3.6.3
   ATP [cytosol] + H2O [cytosol] + maltotriose [extracellular space] → ADP [cytosol] + H+ [cytosol] + maltotriose [cytosol] + phosphate [cytosol]
   Genes: TZ95_RS08785 and TZ95_RS08775 and unknown gene and TZ95_RS08780

66. maltose transport via ABC system, EC 3.6.3.19
   ATP [cytosol] + H2O [cytosol] + Maltose [extracellular space] → ADP [cytosol] + H+ [cytosol] + Maltose [cytosol] + phosphate [cytosol]
   Genes: (TZ95_RS01740 and (TZ95_RS01735 or TZ95_RS08345) and TZ95_RS01730) or TZ95_RS06610 or (TZ95_RS08785 and TZ95_RS08775 and TZ95_RS08780)

67. maltose transport via PEP:Pyr PTS
   Maltose [extracellular space] + Phosphoenolpyruvate [cytosol] → Maltose 6-phosphate [cytosol] + Pyruvate [cytosol]
   Genes: TZ95_RS04150 and unknown gene and TZ95_RS05875 and TZ95_RS05875

68. mannotriose transport via ABC transporter
   ATP [cytosol] + H2O [cytosol] + mannotriose (beta-1,4) [extracellular space] → ADP [cytosol] + H+ [cytosol] + mannotriose (beta-1,4) [cytosol] + phosphate [cytosol]

69. mannose transport via ABC transporter
   ATP [cytosol] + H2O [cytosol] + D-Mannose [extracellular space] → ADP [cytosol] + H+ [cytosol] + D-Mannose [cytosol] + phosphate [cytosol]

70. D-mannose transport via PEP:Pyr PTS
   D-Mannose [extracellular space] + Phosphoenolpyruvate [cytosol] → D-Mannose 6-phosphate [cytosol] + Pyruvate [cytosol]
   Genes: TZ95_RS00635 or (TZ95_RS00625 and unknown gene and TZ95_RS00630 and TZ95_RS00625 and TZ95_RS04150)

71. L-methionyl-L-alanine transport via ABC system
   ATP [cytosol] + H2O [cytosol] + L-methionyl-L-alanine [extracellular space] → ADP [cytosol] + H+ [cytosol] + L-methionyl-L-alanine [cytosol] + phosphate [cytosol]
   Genes: TZ95_RS00385 or TZ95_RS00395 or TZ95_RS00390 or (TZ95_RS07260 or TZ95_RS07160 or TZ95_RS03940 or TZ95_RS07265 or TZ95_RS00405)

72. D-methionine transport via ABC system
   ATP [cytosol] + H2O [cytosol] + D-Methionine [extracellular space] → ADP [cytosol] + H+ [cytosol] + D-Methionine [cytosol] + phosphate [cytosol]
   Genes: TZ95_RS08150 and TZ95_RS08165 and unknown gene

73. L-methionine S-oxide transport via ABC system
   ATP [cytosol] + H2O [cytosol] + L-Methionine Sulfoxide [extracellular space] → ADP [cytosol] + H+ [cytosol] + L-Methionine Sulfoxide [cytosol] + phosphate [cytosol]
   Genes: TZ95_RS08165 and unknown gene and TZ95_RS08150

74. L-methionine R-oxide transport via ABC system
   ATP [cytosol] + H2O [cytosol] + L-methionine-R-sulfoxide [extracellular space] → ADP [cytosol] + H+ [cytosol] + L-methionine-R-sulfoxide [cytosol] + phosphate [cytosol]
   Genes: unknown gene and TZ95_RS08165 and TZ95_RS08150

75. L-methionine transport via ABC system
   ATP [cytosol] + H2O [cytosol] + L-methionine [extracellular space] → ADP [cytosol] + H+ [cytosol] + L-methionine [cytosol] + phosphate [cytosol]
   Genes: TZ95_RS08165 and unknown gene and TZ95_RS08150

76. Menaquinone secretion (menaquinone 7)
   Menaquinone 7 [extracellular space] → Menaquinone 7 [cytosol]

77. mannitol transport via PEP:Pyr PTS
   D-Mannitol [extracellular space] + Phosphoenolpyruvate [cytosol] → D-Mannitol 1-phosphate [cytosol] + Pyruvate [cytosol]
   Genes: unknown gene and TZ95_RS04150 and unknown genes

78. manganese transport via ABC system, EC 3.6.3.35
   ATP [cytosol] + H2O [cytosol] + Mn2+ [extracellular space] → ADP [cytosol] + H+ [cytosol] + Mn2+ [cytosol] + phosphate [cytosol]
   Genes: TZ95_RS06550 and unknown gene and TZ95_RS06555 and TZ95_RS06560

79. manganese transport in via proton symport
   H+ [extracellular space] + Mn2+ [extracellular space] → H+ [cytosol] + Mn2+ [cytosol]
   Genes: TZ95_RS03220

80. Sodium Proton Antiporter (H:Na Is 1:1)
   H+ [extracellular space] + Sodium [cytosol] ⇌ H+ [cytosol] + Sodium [extracellular space]
   Genes: TZ95_RS05735 or (TZ95_RS05735 and unknown gene)

81. Transport of Ammonium ion, EC 3.2.1.18
   Ammonium [extracellular space] ⇌ Ammonium [cytosol]

82. NMN permease
   NMN [extracellular space] → NMN [cytosol]
   Genes: TZ95_RS08455 or TZ95_RS01775

83. O2 transport in via diffusion
   O2 [extracellular space] → O2 [cytosol]

84. Lead (Pb+2) ABC transporter
   ATP [cytosol] + H2O [cytosol] + Lead [cytosol] → ADP [cytosol] + H+ [cytosol] + Lead [extracellular space] + phosphate [cytosol]
   Genes: TZ95_RS08745 or TZ95_RS06000

85. L-phenylalanine reversible transport via proton symport
   H+ [extracellular space] + L-phenylalanine [extracellular space] ⇌ H+ [cytosol] + L-phenylalanine [cytosol]

86. phosphate transport via ABC system, EC 3.6.3.27
   ATP [cytosol] + H2O [cytosol] + phosphate [extracellular space] → ADP [cytosol] + H+ [cytosol] + 2 phosphate [cytosol]
   Genes: TZ95_RS05635 and (TZ95_RS05620 or TZ95_RS05615) and TZ95_RS05625 and TZ95_RS05630

87. PIt7ir
   3 Sodium [extracellular space] + phosphate [extracellular space] → 3 Sodium [cytosol] + phosphate [cytosol]
   Genes: TZ95_RS00055

88. Pantothenate transport via ECF transporter
   ATP [cytosol] + H2O [cytosol] + (R)-Pantothenate [extracellular space] → ADP [cytosol] + H+ [cytosol] + phosphate [cytosol] + (R)-Pantothenate [cytosol]

89. L-proline transport via ABC system
   ATP [cytosol] + H2O [cytosol] + L-proline [extracellular space] → ADP [cytosol] + H+ [cytosol] + phosphate [cytosol] + L-proline [cytosol]
   Genes: TZ95_RS01765 or TZ95_RS01770

90. Putrescine-ABC transport, EC 3.6.3.31
   ATP [cytosol] + H2O [cytosol] + Putrescine [extracellular space] → ADP [cytosol] + H+ [cytosol] + phosphate [cytosol] + Putrescine [cytosol]
   Genes: unknown gene and TZ95_RS05570 and TZ95_RS05575 and unknown gene and TZ95_RS05565 and unknown gene and TZ95_RS05580

91. riboflavin transport in via proton symport reversible
   H+ [extracellular space] + Riboflavin [extracellular space] ⇌ H+ [cytosol] + Riboflavin [cytosol]
   Genes: TZ95_RS00365

92. salicin transport via PEP:Pyr PTS
   Phosphoenolpyruvate [cytosol] + Salicin [extracellular space] → Pyruvate [cytosol] + Salicin 6-phosphate [cytosol]
   Genes: unknown genes and TZ95_RS04150 and unknown genes

93. D sorbitol transport via PEPPyr PTS
   Phosphoenolpyruvate [cytosol] + D-glucitol [extracellular space] → Pyruvate [cytosol] + D-Sorbitol 6-phosphate [cytosol]
   Genes: unknown genes and TZ95_RS04150 and unknown gene

94. Siroheme transport via ABC system
   ATP [cytosol] + H2O [cytosol] + Siroheme [extracellular space] → ADP [cytosol] + H+ [cytosol] + phosphate [cytosol] + Siroheme [cytosol]

95. sulfate transport in via proton symport
   H+ [extracellular space] + sulfate [extracellular space] ⇌ H+ [cytosol] + sulfate [cytosol]

96. spermidine transport via ABC system, EC 3.6.3.31
   ATP [cytosol] + H2O [cytosol] + Spermidine [extracellular space] → ADP [cytosol] + H+ [cytosol] + phosphate [cytosol] + Spermidine [cytosol]
   Genes: unknown gene and TZ95_RS05580 and unknown gene and TZ95_RS05565 and unknown gene and TZ95_RS05570 and TZ95_RS05575

97. stachyose transport via ABC system (import)
   ATP [cytosol] + H2O [cytosol] + Stachyose [extracellular space] → ADP [cytosol] + H+ [cytosol] + phosphate [cytosol] + Stachyose [cytosol]

98. Succinate transport via diffusion
   Succinate [cytosol] ⇌ Succinate [extracellular space]

99. sucrose transport via PEP:Pyr PTS, EC 2.7.1.69
   Phosphoenolpyruvate [cytosol] + Sucrose [extracellular space] → Pyruvate [cytosol] + Sucrose 6-phosphate [cytosol]
   Genes: TZ95_RS04150 and unknown gene and TZ95_RS06710 and TZ95_RS06710

100. thiamine transport via ABC system
   ATP [cytosol] + H2O [cytosol] + Thiamin [extracellular space] → ADP [cytosol] + H+ [cytosol] + phosphate [cytosol] + Thiamin [cytosol]
   Genes: unknown gene and TZ95_RS06045 and TZ95_RS06040

101. trehalose transport via PEP:Pyr PTS, EC 2.7.1.69
   Phosphoenolpyruvate [cytosol] + Trehalose [extracellular space] → Pyruvate [cytosol] + alpha,alpha-Trehalose 6-phosphate [cytosol]
   Genes: unknown gene and TZ95_RS00145 and TZ95_RS04150 and TZ95_RS00145

102. L-tyrosine reversible transport via proton symport
   H+ [extracellular space] + L-tyrosine [extracellular space] ⇌ H+ [cytosol] + L-tyrosine [cytosol]

103. uracil transport in via proton symport
   H+ [extracellular space] + uracil [extracellular space] → H+ [cytosol] + uracil [cytosol]
   Genes: TZ95_RS03140

104. L-valine transport via ABC system
   ATP [cytosol] + H2O [cytosol] + L-valine [extracellular space] → ADP [cytosol] + H+ [cytosol] + phosphate [cytosol] + L-valine [cytosol]
   Genes: TZ95_RS05900 or TZ95_RS05910 or TZ95_RS05905 or TZ95_RS05915

105. L-valine reversible transport via proton symport
   H+ [extracellular space] + L-valine [extracellular space] ⇌ H+ [cytosol] + L-valine [cytosol]
   Genes: TZ95_RS06370

106. xanthine transport in via proton symport
   H+ [extracellular space] + Xanthine [extracellular space] → H+ [cytosol] + Xanthine [cytosol]
   Genes: TZ95_RS01840

107. Major Facilitator(MFS) TCDB:2.A.1.14.6
   Chloride [extracellular space] ⇌ Chloride [cytosol]
   Genes: TZ95_RS03605

108. Copper transport via ABC system, EC 3.6.3.4
   ATP [cytosol] + Cu2+ [extracellular space] + H2O [cytosol] → ADP [cytosol] + Cu2+ [cytosol] + H+ [cytosol] + phosphate [cytosol]
   Genes: TZ95_RS08745 or TZ95_RS06000

109. Copper export via ATPase, EC 3.6.3, 3.6.3.4
   ATP [cytosol] + Cu2+ [cytosol] + H2O [cytosol] → ADP [cytosol] + Cu2+ [extracellular space] + H+ [cytosol] + phosphate [cytosol]
   Genes: TZ95_RS08745 or TZ95_RS06000

110. magnesium transport via ABC system, EC 3.6.3.2
   ATP [cytosol] + H2O [cytosol] + magnesium [extracellular space] → ADP [cytosol] + H+ [cytosol] + magnesium [cytosol] + phosphate [cytosol]

111. magnesium transport in/out via permease (no H+)
   magnesium [cytosol] ⇌ magnesium [extracellular space]
   Genes: TZ95_RS06830 or TZ95_RS07995